Pathway: Cobalamin transport and metabolism - Christiangramia fulva
KEGG pathway grs04980
Organism: Christiangramia fulva (Prokaryotes > Bacteria > Bacteroidota > Christiangramia)
Genes are placed on KEGG's reference pathway by orthology. The organism may not use every step.
Class: Organismal Systems > Digestive system

Interactions and regulation (reference wiring, genes placed by orthology)
* C7S20_10935 [MMAB] activates Cob(II)alamin by binding.
* Cobamide coenzyme activates C7S20_12185 [MUT]/C7S20_12190 [MUT].
* Cobamide coenzyme binds C7S20_10855 [MMAA].
* C7S20_10855 [MMAA] binds C7S20_12185 [MUT]/C7S20_12190 [MUT].

Genes
* C7S20_10935: ATP:cob(I)alamin adenosyltransferase [K00798; EC 2.5.1.17]
* C7S20_10855: methylmalonyl Co-A mutase-associated GTPase MeaB [K07588; EC 3.6.5.-]
* C7S20_12185: methylmalonyl-CoA mutase [K01847; EC 5.4.99.2]
* C7S20_12190: methylmalonyl-CoA mutase [K01847; EC 5.4.99.2]
* C7S20_09545: 5-methyltetrahydrofolate--homocysteine methyltransferase [K00548; EC 2.1.1.13]
* C7S20_09550: methionine synthase [K00548; EC 2.1.1.13]
